PlantSEED subsystem: Xyloglucan biosynthesis

Organism: Medicago truncatula. PlantSEED functional roles with their genes and reactions; genes were assigned by protein similarity to curated Arabidopsis enzymes.

Galactoside 2-alpha-L-fucosyltransferase (EC 2.4.1.69)
  genes: Medtr2g020730.1, Medtr3g037560.1, Medtr4g108780.1, Medtr4g007220.1
  GUANOSINE_DIPHOSPHATE_FUCOSE + Xyloglucans-Galactose-23 <=> GDP + H+ + XLFG-Xyloglucans

Class: Cell wall

MetaCyc pathways covered: xyloglucan biosynthesis